O-Antigen nucleotide sugar biosynthesis - Pyrobaculum sp. WP30
KEGG pathway pyw00541
Organism: Pyrobaculum sp. WP30 (Prokaryotes > Archaea > Thermoproteota > Pyrobaculum)
Derived from the reference map by orthology, which does not show that the pathway is active here.
Class: Metabolism > Glycan biosynthesis and metabolism

[Reactions]
- D-Glucose 1-phosphate => dTDP-glucose. dTTP + D-Glucose 1-phosphate <=> Diphosphate + dTDP-glucose (R02328, EC 2.7.7.24). Catalysed by glucose-1-phosphate thymidylyltransferase: PYWP30_01827.
- D-Mannose 1-phosphate <=> GDP-mannose. GTP + D-Mannose 1-phosphate <=> Diphosphate + GDP-mannose (R00885, EC 2.7.7.13). Catalysed by mannose-1-phosphate guanylyltransferase: PYWP30_00080, PYWP30_00989.
